Organism: Sus scrofa
Source: Rat Genome Database Pathway Ontology annotations
Evidence codes: ISO sequence orthology

Genes annotated directly: ISO from SMPDB (17):
AMDHD2 CHIT1 CMAS GFPT1 GNE GNPDA1 GNPNAT1 HEXA HK1 NAGK NANP NANS NPL PGM3 RENBP SLC17A5 UAP1

Further genes annotated to more specific terms (3):
- GPI (glucose-6-phosphate isomerase)
- OGA (O-GlcNAcase)
- OGT (O-linked N-acetylglucosamine (GlcNAc) transferase)

Pathway: amino sugar metabolic pathway
Those metabolic reactions involved in the synthesis, utilization and/or degradation of amino sugars. An amino sugar has an amino group substituent in place of a hydroxyl group. Amino sugars are important constituents of a variety of polysaccharides and glycoproteins.
Identifier: PW:0000152
Parent terms: is a carbohydrate metabolic pathway
Child terms with annotated genes: hexosamine metabolic pathway (7)
